Vitamin B6 metabolism - Candidatus Blochmanniella chromaiodes
KEGG pathway bchr00750
Organism: Candidatus Blochmanniella chromaiodes (Prokaryotes > Bacteria > Enterobacteria > Blochmanniella)
Projected from a reference pathway through KEGG orthologs, so not all of it need apply to this organism.
Class: Metabolism > Metabolism of cofactors and vitamins

Pyridoxal phosphate biosynthesis, erythrose-4P => pyridoxal-P (module M00124, partly present)
1. D-Erythrose 4-phosphate <=> 4-Phospho-D-erythronate. Reaction R01825. No gene is listed for this step.
2. 4-Phospho-D-erythronate <=> 2-Oxo-3-hydroxy-4-phosphobutanoate. 4-Phospho-D-erythronate + NAD+ <=> 2-Oxo-3-hydroxy-4-phosphobutanoate + NADH + H+ (R04210, EC 1.1.1.290). Catalysed by erythronate-4-phosphate dehydrogenase: pdxB (BCHRO640_528).
3. 2-Oxo-3-hydroxy-4-phosphobutanoate <=> O-Phospho-4-hydroxy-L-threonine. O-Phospho-4-hydroxy-L-threonine + 2-Oxoglutarate <=> 2-Oxo-3-hydroxy-4-phosphobutanoate + L-Glutamate (R05085, EC 2.6.1.52). Catalysed by phosphoserine aminotransferase: serC (BCHRO640_405).
4. O-Phospho-4-hydroxy-L-threonine => 2-Amino-3-oxo-4-phosphonooxybutyrate. O-Phospho-4-hydroxy-L-threonine + NAD+ <=> 2-Amino-3-oxo-4-phosphonooxybutyrate + NADH + H+ (R05681, EC 1.1.1.262). Catalysed by 4-hydroxythreonine-4-phosphate dehydrogenase: pdxA (BCHRO640_132).
5. 2-Amino-3-oxo-4-phosphonooxybutyrate => 3-Amino-2-oxopropyl phosphate. 2-Amino-3-oxo-4-phosphonooxybutyrate <=> 3-Amino-2-oxopropyl phosphate + CO2 (R07406, EC 1.1.1.262). Catalysed by 4-hydroxythreonine-4-phosphate dehydrogenase: pdxA.
6. 3-Amino-2-oxopropyl phosphate => Pyridoxine phosphate. 3-Amino-2-oxopropyl phosphate + 1-Deoxy-D-xylulose 5-phosphate <=> Pyridoxine phosphate + Orthophosphate + 2 H2O (R05838, EC 2.6.99.2). Catalysed by pyridoxine 5-phosphate synthase: pdxJ (BCHRO640_574).
7. Pyridoxine phosphate => Pyridoxal phosphate. Pyridoxine phosphate + Oxygen <=> Hydrogen peroxide + Pyridoxal phosphate (R00278, EC 1.4.3.5). Catalysed by pyridoxamine 5'-phosphate oxidase: pdxH (BCHRO640_392).

Further reactions
* O-Phospho-4-hydroxy-L-threonine => 4-Hydroxy-L-threonine. O-Phospho-4-hydroxy-L-threonine + H2O <=> 4-Hydroxy-L-threonine + Orthophosphate (R05086, EC 4.2.3.1). Catalysed by threonine synthase: thrC (BCHRO640_118).
* Pyridoxine <=> Pyridoxal. Pyridoxine + Oxygen <=> Pyridoxal + Hydrogen peroxide (R01711, EC 1.4.3.5). Catalysed by pyridoxamine 5'-phosphate oxidase: pdxH.
* Pyridoxamine phosphate => Pyridoxal phosphate. Pyridoxamine phosphate + H2O + Oxygen <=> Pyridoxal phosphate + Ammonia + Hydrogen peroxide (R00277, EC 1.4.3.5). Catalysed by pyridoxamine 5'-phosphate oxidase: pdxH.
* Pyridoxamine <=> Pyridoxal. Pyridoxamine + H2O + Oxygen <=> Pyridoxal + Ammonia + Hydrogen peroxide (R01710, EC 1.4.3.5). Catalysed by pyridoxamine 5'-phosphate oxidase: pdxH.
